Pathway: ABC transporters - Xanthomonas citri subsp. citri 306
KEGG pathway xac02010
Organism: Xanthomonas citri subsp. citri 306 (Prokaryotes > Bacteria > other Gammaproteobacteria > Xanthomonas)
Projected from a reference pathway through KEGG orthologs, so not all of it need apply to this organism.
Class: Environmental Information Processing > Membrane transport

Interactions and regulation (reference wiring, genes placed by orthology)
Key: -> activation, -| inhibition, => induced expression, =| repressed expression, --- binding, -+- dissociation, ..> indirect effect, -/- lost interaction, ... state change.
Sulfate/Thiosulfate is linked to the complex of cysA + cysW + cysU (relation type not given)
Orthophosphate is linked to the complex of pstB + pstA + pstC + pstS/phoX (relation type not given)
Lipopolysaccharide is linked to the complex of wzt + wzm (relation type not given)
Alkanesulfonate is linked to the complex of ssuB/nrtCD + ssuC/nrtB + ssuA/XAC0829 [ssuA] (relation type not given)
Sodium cation is linked to the complex of natA + natB (relation type not given)
Fe3+ is linked to afuA (relation type not given)
Molybdate is linked to the complex of modC + modB + modA/XAC3475 [modA] (relation type not given)
Lipoprotein is linked to the complex of ycfV + lolC (relation type not given)
Putrescine is linked to the complex of potI + potG + potF + potH (relation type not given)
Lipopolysaccharide is linked to the complex of yhbG + XAC3554 [lptG] + XAC3555 [lptF] (relation type not given)
Heme is linked to the complex of ccmA + cycW + ccmC/cycZ (relation type not given)
Maltose/Maltodextrin is linked to ugpC (relation type not given)
Betaine/Choline/L-Proline is linked to the complex of yehX + yehZ (relation type not given)
Galactose oligosaccharide/Cyclomaltodextrin/Maltodextrin is linked to ugpC (relation type not given)
Melibiose/Raffinose/Isomaltotriose is linked to ugpC (relation type not given)
Mannitol/D-Sorbitol is linked to ugpC (relation type not given)
D-Methionine is linked to the complex of abc + yaeE + XAC3667 [metQ] (relation type not given)
Sucrose/Maltose/alpha,alpha-Trehalose is linked to ugpC (relation type not given)
Cellobiose is linked to ugpC (relation type not given)
alpha-1,5-L-Arabinobiose/alpha-1,5-L-Arabinotriose/alpha-1,5-L-Arabinotetraose is linked to ugpC (relation type not given)
Chitobiose is linked to ugpC (relation type not given)
Phospholipid is linked to the complex of yrbF + yrbE + yrbC + yrbD/XAC3572 [mlaD] + XAC4343 [mlaB] (relation type not given)
D-Glucose/D-Mannose is linked to ugpC (relation type not given)

Genes
sbp (XAC1017): ABC transporter sulfate binding protein [K23163]
cysU (XAC1018): ABC transporter sulfate permease [K02046]
cysW (XAC1019): ABC transporter sulfate permease [K02047]
cysA (XAC1020): sulfate ABC transporter ATP-binding protein [K02045; EC 7.3.2.3]
ssuA (XAC0849): sulfonate binding protein [K15553]
ssuA (XAC3198): nitrate transport protein [K15553]
XAC0829: ABC transporter substrate binding protein [K15553]
ssuC (XAC3197): ABC transporter permease [K15554]
ssuC (XAC0848): ABC transporter permease [K15554]
nrtB (XAC0827): permease [K15554]
ssuB (XAC3196): ABC transporter ATP-binding subunit [K15555; EC 7.6.2.14]
ssuB (XAC0847): ABC transporter ATP-binding protein [K15555; EC 7.6.2.14]
nrtCD (XAC0828): ABC transporter ATP-binding component [K15555; EC 7.6.2.14]
modA (XAC3358): molybdate-binding periplasmic protein; permease [K02020]
XAC3475: conserved hypothetical protein [K02020]
modB (XAC3359): molybdate transport permease protein [K02018]
modC (XAC3360): ATP-binding component of molybdate transport [K02017; EC 7.3.2.5]
afuA (XAC3481): periplasmic iron-binding protein [K02012]
potF (XAC2476): periplasmic putrescine-binding protein [K11073]
potI (XAC2470): putrescine transport protein [K11074]
potH (XAC2471): polyamine transport protein [K11075]
potG (XAC2472): ATP-binding component of putrescine transport system [K11076; EC 7.6.2.16]
yehZ (XAC0183): ABC transporter amino acid permease [K05845, K05846]
yehX (XAC0182): ABC transporter ATP-binding protein [K05847; EC 7.6.2.9]
ugpC (XAC2072): sugar ABC transporter ATP-binding protein [K10112; EC 7.5.2.-]
yrbC (XAC4342): toluene tolerance protein [K07323]
XAC3572: conserved hypothetical protein [K02067]
yrbD (XAC4341): toluene tolerance protein [K02067]
yrbE (XAC3570): ABC transporter permease [K02066]
yrbE (XAC4340): toluene tolerance protein [K02066]
XAC4343: conserved hypothetical protein [K07122]
yrbF (XAC3571): ABC transporter ATP-binding protein [K02065]
yrbF (XAC4339): toluene tolerance protein [K02065]
pstS (XAC1577): ABC transporter phosphate binding protein [K02040]
phoX (XAC1578): phosphate binding protein [K02040]
pstC (XAC1576): ABC transporter phosphate permease [K02037]
pstA (XAC1575): ABC transporter phosphate permease [K02038]
pstB (XAC1574): phosphate ABC transporter ATP-binding protein [K02036; EC 7.3.2.1]
XAC3667: outer membrane protein [K02073]
yaeE (XAC3668): ABC transporter permease [K02072]
abc (XAC3669): ABC transporter ATP-binding protein [K02071]
wzm (XAC3601): ABC transporter permease [K09690]
wzt (XAC3600): ABC transporter ATP-binding protein [K09691; EC 7.5.2.14]
natB (XAC4053): ABC transporter sodium permease [K09696]
natA (XAC4054): sodium ABC transporter ATP-binding protein [K09697; EC 7.2.2.4]
lolC (XAC2081): lipoprotein releasing system transmembrane protein [K09808]
ycfV (XAC2082): ABC transporter ATP-binding protein [K09810; EC 7.6.2.-]
XAC1678: conserved hypothetical protein [K02196]
XAC2326: conserved hypothetical protein [K02196]
ccmC (XAC1679): heme exporter protein C [K02195]
cycZ (XAC2325): ABC transporter heme permease [K02195]
cycW (XAC2324): ABC transporter heme permease [K02194]
ccmA (XAC2323): heme ABC transporter ATP-binding protein [K02193; EC 7.6.2.5]
XAC3555: conserved hypothetical protein [K07091]
XAC3554: conserved hypothetical protein [K11720]
yhbG (XAC2971): ABC transporter ATP-binding protein [K06861; EC 7.5.2.5]
ftsX (XAC3827): cell division protein [K09811]
ftsE (XAC3828): ABC transporter ATP-binding protein [K09812]
msbA (XAC2087): ABC transporter ATP-binding protein [K11085; EC 7.5.2.6]
hlyB (XAC2202): hemolysin secretion protein B [K11004]
cvaB (XAC4209): colicin V secretion ABC transporter ATP-binding protein [K13409]
bapA (XAC2797): ABC transporter ATP-binding protein [K18893]
cydC (XAC2334): ABC transporter ATP-binding protein [K16012]
strW (XAC2335): transport protein [K16013]
